DNAJB1-PRKACA fusion in fibrolamellar liver cancer
Sus scrofa pathway, WikiPathways WP5514
This pathway was inferred from Homo sapiens pathway WP5514.gpml (WP5514_r140913) with a 100.0% conversion rate.
Classified as: hepatocyte; neoplastic cell; fibrolamellar carcinoma

"Fibrolamellar carcinoma (FLC) is a liver cancer of adolescents and young adults characterized by fusions of the genes encoding the protein kinase A catalytic subunit, PRKACA, and heat shock protein, DNAJB1. The chimeric DNAJB1-PRKACA protein has increased kinase activity and is essential for FLC xenograft growth.... a core function of DNAJB1-PRKACA is the phosphorylation and inactivation of salt-inducible kinases (SIKs). This leads to deregulation of the CRTC2 transcriptional coactivator and p300 acetyltransferase, resulting in transcriptional reprogramming and increased global histone acetylation, driving malignant growth. Our studies establish a central oncogenic mechanism of DNAJB1-PRKACA and suggest the potential of targeting CRTC2/p300 in FLC. Notably, these findings link this rare cancer’s signature fusion oncoprotein to more common cancer gene alterations involving STK11 and GNAS, which also function via SIK suppression."  Diagram inspired by figure 1H in Gritti, Wan et al. (2025), https://pmc.ncbi.nlm.nih.gov/articles/PMC11803398.

Steps of the pathway (the order is not curated; it follows the arrows of the diagram):
1. GNAS -> cAMP
2. cAMP -> PKA (dashed line)
3. cAMP -> DNAJB1:PRKACA complex (dashed line)
4. PKA -| (SIK1 {P}, SIK2 {P}, SIK3 {P})
5. (SIK1 {P}, SIK2 {P}, SIK3 {P}) -| Others
6. (SIK1 {P}, SIK2 {P}, SIK3 {P}) -| (HDAC4 {P}, HDAC5 {P}, HDAC7 {P})
7. (SIK1 {P}, SIK2 {P}, SIK3 {P}) -| CRTC2 {P}
8. Others -> Fibrolamellar carcinoma
9. (HDAC4 {P}, HDAC5 {P}, HDAC7 {P}) -> Fibrolamellar carcinoma
10. DNAJB1:PRKACA complex -| (SIK1 {P}, SIK2 {P}, SIK3 {P})
11. CRTC2 {P}:CREB1 complex -> Fibrolamellar carcinoma

Gene products (11): GNAS, DNAJB1, PRKACA, SIK1, SIK2, SIK3, HDAC4, HDAC5, HDAC7, CRTC2, CREB1

Small molecules: cAMP

Diagram labels: PKAfus; ~100% FLC patients have PKAfus mutation; 5-year survival < 10%; Constitutive PKA kinase activity of DNAJB1-PRKACA fusion impairs activity of SIK, a tumor suppressor; Salt-inducible kinases; Class IIa HDACs
References:
- Gritti I et al. (2025) DNAJB1-PRKACA Fusion Drives Fibrolamellar Liver Cancer through Impaired SIK Signaling and CRTC2/p300-Mediated Transcriptional Reprogramming. Cancer Discov. PMID 39326063